A KEGG organism pathway
Organism: Methanocella conradii (Prokaryotes > Archaea > Methanobacteriota > Methanocella)
Projected from a reference pathway through KEGG orthologs, so not all of it need apply to this organism.

## Reaction sequence 1 (genes listed for only part of it)
Step 1: GTP => 2,5-Diamino-6-(5-phospho-D-ribosylamino)pyrimidin-4(3H)-one. Reaction R00425. No gene is listed for this step.
Step 2: 2,5-Diamino-6-(5-phospho-D-ribosylamino)pyrimidin-4(3H)-one => 2,5-Diamino-6-(5-phospho-D-ribitylamino)pyrimidin-4(3H)-one. 2,5-Diamino-6-(5-phospho-D-ribosylamino)pyrimidin-4(3H)-one + NADH + H+ <=> 2,5-Diamino-6-(5-phospho-D-ribitylamino)pyrimidin-4(3H)-one + NAD+ (R09375, EC 1.1.1.302). Catalysed by 2,5-diamino-6-(ribosylamino)-4(3H)-pyrimidinone 5'-phosphate reductase: Mtc_1959, Mtc_1585. Alternatively: 2,5-Diamino-6-(5-phospho-D-ribosylamino)pyrimidin-4(3H)-one + NADPH + H+ <=> 2,5-Diamino-6-(5-phospho-D-ribitylamino)pyrimidin-4(3H)-one + NADP+ (R09376, EC 1.1.1.302). Catalysed by 2,5-diamino-6-(ribosylamino)-4(3H)-pyrimidinone 5'-phosphate reductase: Mtc_1959, Mtc_1585.
Step 3: 2,5-Diamino-6-(5-phospho-D-ribitylamino)pyrimidin-4(3H)-one => 5-Amino-6-(5'-phospho-D-ribitylamino)uracil. Reaction R09377. No gene is listed for this step.
Step 4: 5-Amino-6-(5'-phospho-D-ribitylamino)uracil => 5-Amino-6-(1-D-ribitylamino)uracil. Reaction R07280. No gene is listed for this step.
Step 5: New starting compound: D-Ribulose 5-phosphate => L-3,4-Dihydroxybutan-2-one 4-phosphate. D-Ribulose 5-phosphate <=> L-3,4-Dihydroxybutan-2-one 4-phosphate + Formate (R07281, EC 4.1.99.12). Catalysed by 3,4-dihydroxy 2-butanone 4-phosphate synthase: ribB (Mtc_0176).
Step 6: 5-Amino-6-(1-D-ribitylamino)uracil + L-3,4-Dihydroxybutan-2-one 4-phosphate => 6,7-Dimethyl-8-(D-ribityl)lumazine. 5-Amino-6-(1-D-ribitylamino)uracil + L-3,4-Dihydroxybutan-2-one 4-phosphate <=> 6,7-Dimethyl-8-(D-ribityl)lumazine + 2 H2O + Orthophosphate (R04457, EC 2.5.1.78). Catalysed by 6,7-dimethyl-8-ribityllumazine synthase: ribH (Mtc_1358).
Step 7: 6,7-Dimethyl-8-(D-ribityl)lumazine => Riboflavin. 2 6,7-Dimethyl-8-(D-ribityl)lumazine <=> Riboflavin + 5-Amino-6-(1-D-ribitylamino)uracil (R00066, EC 2.5.1.9). Catalysed by riboflavin synthase: ribC (Mtc_1357).
Step 8: Riboflavin => FMN. Reaction R00549. No gene is listed for this step.
Step 9: FMN => FAD. ATP + FMN <=> Diphosphate + FAD (R00161, EC 2.7.7.2). Catalysed by FAD synthetase: Mtc_2361.

## Further reactions
- Riboflavin => FMN. CTP + Riboflavin <=> CDP + FMN (R08574, EC 2.7.1.161). Catalysed by riboflavin kinase, archaea type: Mtc_0175.
- Dimethylallyl phosphate + Reduced FMN => Prenylated FMNH2. Dimethylallyl phosphate + Reduced FMN <=> Prenylated FMNH2 + Orthophosphate (R11225, EC 2.5.1.129). Catalysed by flavin prenyltransferase: Mtc_1640.
- Prenol => Dimethylallyl phosphate. Prenol + ATP <=> Dimethylallyl phosphate + ADP (R12897, EC 2.7.1.-). Catalysed by hydroxyethylthiazole kinase: thiM (Mtc_1060).

## Compounds on the reference map, across all species
FAD; GTP; FMN; D-Ribulose 5-phosphate; Dimethylallyl diphosphate; Riboflavin; Ribitol; Reduced riboflavin; 5-Amino-6-(5'-phosphoribosylamino)uracil; 2,5-Diamino-6-(5-phospho-D-ribosylamino)pyrimidin-4(3H)-one; FADH2; Prenol; Lumichrome; Reduced FMN; Dimethylbenzimidazole; 6,7-Dimethyl-8-(D-ribityl)lumazine; 5-Amino-6-(5'-phospho-D-ribitylamino)uracil; 5-Amino-6-(1-D-ribitylamino)uracil; 7-Hydroxy-6-methyl-8-ribityllumazine; L-3,4-Dihydroxybutan-2-one 4-phosphate; 2-Amino-5-formylamino-6-(5-phospho-D-ribosylamino)pyrimidin-4(3H)-one; 2,5-Diamino-6-(5-phospho-D-ribitylamino)pyrimidin-4(3H)-one; Dimethylallyl phosphate; Prenylated FMNH2

This pathway is Riboflavin metabolism - Methanocella conradii.
KEGG pathway mez00740
Class: Metabolism > Metabolism of cofactors and vitamins

## Related pathways
- Pentose phosphate pathway; Pentose and glucuronate interconversions; Purine metabolism; Porphyrin metabolism; Terpenoid backbone biosynthesis
